Fructose and mannose metabolism in Feifania hominis
Subsystem of 2763660.3 (emmamglass/ProbioticsAndWomensHealth), a genome-scale metabolic model of Feifania hominis. It holds 12 reactions and 18 genes.
The model file names no subsystems; reactions are grouped by the subsystem or pathway that their identifiers have in BiGG, VMH, KEGG or MetaCyc, so a group may be only a fragment of its pathway.
The model names genes by KEGG entries, such as rus:RBI_I00451. These are probably homologs, not this organism's own genes.

1. D-Allose-6-Phosphate Aldose-Ketose-Isomerase, EC 5.3.1.-
   D-Allose 6-phosphate ⇌ Allulose 6-phosphate  (cytosol)
   Genes: rus:RBI_I00451

2. D-Glucitol:NAD+ 2-oxidoreductase, EC 1.1.1.124, 1.1.1.138, 1.1.1.14
   Sorbitol + NAD ⇌ NADH + H+ + D-Fructose  (cytosol)
   Genes: tep:TepRe1_1743 or pbs:Plabr_2347

3. ATP:D-fructose 6-phosphotransferase, EC 2.7.1.1, 2.7.1.4
   D-Fructose + ATP ⇌ ADP + H+ + 6-O-phosphonato-beta-D-fructofuranose  (cytosol)
   Genes: cthd:CDO33_11935

4. Protein-N(pai)-phosphohistidine:sugar N(pai)-phosphotransferase, EC 2.7.1.69
   D-Fructose + Protein N-pros-phosphohistidine ⇌ D-fructose-1-phosphate + Protein histidine  (cytosol)
   Genes: vbs:EGM51_02245 or rul:UC8_46110

5. D-Fructose 1-phosphate D-glyceraldehyde-3-phosphate-lyase, EC 4.1.2.13
   D-fructose-1-phosphate ⇌ D-Glyceraldehyde + Glycerone-phosphate  (cytosol)
   Genes: csh:Closa_3967 or clb:Clo1100_2660 or cct:CC1_12700

6. L-Fuculose-1-Phosphate Lactaldehyde-Lyase, EC 4.1.2.17
   L-Fuculose1-phosphate ⇌ L-Lactaldehyde + Glycerone-phosphate  (cytosol)
   Genes: cbol:CGC65_27980 or hor:Hore_18470 or cmiu:B1H56_03110

7. Fructose-1-Phosphate Kinase, EC 2.7.1.56
   ATP + D-fructose-1-phosphate ⇌ ADP + H+ + D-fructose-1,6-bisphosphate  (cytosol)
   Genes: cmiu:B1H56_03105

8. Protein-N(pai)-phosphohistidine:sugar N(pai)-phosphotransferase, EC 2.7.1.69
   D-Mannitol + Protein N-pros-phosphohistidine ⇌ 1-O-phosphonato-D-mannitol + Protein histidine  (cytosol)
   Genes: dat:HRM2_08670

9. L-fucose:NAD+ 1-oxidoreductase, EC 1.1.1.122
   L-Fucose + NAD ⇌ L-Fucono-1,5-lactone + NADH + H+  (cytosol)
   Genes: xar:XB05_15845 or bfa:Bfae_00660

10. ATP:L-rhamnulose 1-phosphotransferase, EC 2.7.1.5
   L-Rhamnulose + ATP ⇌ L-Rhamnulose 1-phosphate + ADP + H+  (cytosol)
   Genes: psub:Pelsub_P0970

11. Mannose-1-Phosphate Guanylyltransferase, EC 2.7.7.13
   D-Mannose1-phosphate + GTP → PPi + GDP-mannose  (cytosol)
   Genes: tab:CIG75_05720

12. D-Mannose 6-phosphate 1,6-phosphomutase, EC 5.4.2.8
   D-Mannose1-phosphate ⇌ D-mannose-6-phosphate  (cytosol)
   Genes: tab:CIG75_05720

Genes: cthd:CDO33_11935, rus:RBI_I00451, tep:TepRe1_1743, pbs:Plabr_2347, csh:Closa_3967, clb:Clo1100_2660, cct:CC1_12700, cbol:CGC65_27980, hor:Hore_18470, cmiu:B1H56_03110, vbs:EGM51_02245, rul:UC8_46110, xar:XB05_15845, bfa:Bfae_00660, psub:Pelsub_P0970, cmiu:B1H56_03105, tab:CIG75_05720, dat:HRM2_08670